# Taurine and hypotaurine metabolism - Chromobacterium sp. ATCC 53434
KEGG pathway chro00430
Organism: Chromobacterium sp. ATCC 53434 (Prokaryotes > Bacteria > Betaproteobacteria > Chromobacterium)
The steps and any description are KEGG's general ones. This genome's genes are matched to them by orthology.
Class: Metabolism > Metabolism of other amino acids

## Phosphate acetyltransferase-acetate kinase pathway, acetyl-CoA => acetate (module M00579, complete in this genome)
1) Acetyl-CoA <=> Acetyl phosphate. Acetyl-CoA + Orthophosphate <=> CoA + Acetyl phosphate (R00230, EC 2.3.1.8). Catalysed by phosphate acetyltransferase: CXB49_02690; phosphate acetyltransferase: CXB49_14890.
2) Acetyl phosphate <=> Acetate. ATP + Acetate <=> ADP + Acetyl phosphate (R00315, EC 2.7.2.1). Catalysed by acetate kinase: CXB49_02685, CXB49_14885.

## Further reactions
L-Cysteine => 3-Sulfino-L-alanine. L-Cysteine + Oxygen <=> 3-Sulfino-L-alanine (R00893, EC 1.13.11.20). Catalysed by cysteine dioxygenase: CXB49_05610.
L-Glutamate => 2-Oxoglutarate. L-Glutamate + NAD+ + H2O <=> 2-Oxoglutarate + Ammonia + NADH + H+ (R00243, EC 1.4.1.2). Catalysed by glutamate dehydrogenase: CXB49_06060.
Taurine => 5-L-Glutamyl-taurine. (5-L-Glutamyl)-peptide + Taurine <=> Peptide + 5-L-Glutamyl-taurine (R01687, EC 2.3.2.2). Catalysed by gamma-glutamyltranspeptidase / glutathione hydrolase: ggt (CXB49_15365).
Taurine => Aminoacetaldehyde + Sulfite. Taurine + 2-Oxoglutarate + Oxygen <=> Sulfite + Aminoacetaldehyde + Succinate + CO2 (R05320, EC 1.14.11.17). Catalysed by taurine dioxygenase: CXB49_07250.
L-Alanine <=> Pyruvate. L-Alanine + NAD+ + H2O <=> Pyruvate + Ammonia + NADH + H+ (R00396, EC 1.4.1.1). Catalysed by alanine dehydrogenase: ald (CXB49_08655).

## Modules complete in this genome
Phosphate acetyltransferase-acetate kinase pathway, acetyl-CoA => acetate (M00579)
